A KEGG organism pathway
Organism: Cronobacter sakazakii ES15 (Prokaryotes > Bacteria > Enterobacteria > Cronobacter)
Derived from the reference map by orthology, which does not show that the pathway is active here.

Genes:
  ES15_4321: 16S ribosomal RNA [K01977]
  ES15_4336: 16S ribosomal RNA [K01977]
  ES15_4351: 16S ribosomal RNA [K01977]
  ES15_4366: 16S ribosomal RNA [K01977]
  ES15_4381: 16S ribosomal RNA [K01977]
  ES15_4401: 16S ribosomal RNA [K01977]
  ES15_4416: 16S ribosomal RNA [K01977]
  ES15_4326: 23S ribosomal RNA [K01980]
  ES15_4341: 23S ribosomal RNA [K01980]
  ES15_4356: 23S ribosomal RNA [K01980]
  ES15_4371: 23S ribosomal RNA [K01980]
  ES15_4386: 23S ribosomal RNA [K01980]
  ES15_4406: 23S ribosomal RNA [K01980]
  ES15_4421: 23S ribosomal RNA [K01980]
  ES15_4331: 5S ribosomal RNA [K01985]
  ES15_4346: 5S ribosomal RNA [K01985]
  ES15_4361: 5S ribosomal RNA [K01985]
  ES15_4376: 5S ribosomal RNA [K01985]
  ES15_4391: 5S ribosomal RNA [K01985]
  ES15_4396: 5S ribosomal RNA [K01985]
  ES15_4411: 5S ribosomal RNA [K01985]
  ES15_4426: 5S ribosomal RNA [K01985]
  rpsA (ES15_2530): 30S ribosomal protein S1 [K02945]
  rpsB (ES15_3162): 30S ribosomal protein S2 [K02967]
  rpsC (ES15_0338): 30S ribosomal protein S3 [K02982]
  rpsD (ES15_0354): 30S ribosomal protein S4 [K02986]
  rpsE (ES15_0349): 30S ribosomal protein S5 [K02988]
  rpsF (ES15_0503): 30S ribosomal protein S6 [K02990]
  rpsG (ES15_0325): 30S ribosomal protein S7 [K02992]
  rpsH (ES15_0346): 30S ribosomal protein S8 [K02994]
  rpsI (ES15_3565): 30S ribosomal protein S9 [K02996]
  rpsJ (ES15_0331): 30S ribosomal protein S10 [K02946]
  rpsL (ES15_0324): 30S ribosomal protein S12 [K02950]
  rpsM (ES15_0353): 30S ribosomal protein S13 [K02952]
  rpsN (ES15_0345): 30S ribosomal protein S14 [K02954]
  ES15_3511: 30S ribosomal protein S15 [K02956]
  rpsP (ES15_0927): 30S ribosomal protein S16 [K02959]
  rpsQ (ES15_0341): 30S ribosomal protein S17 [K02961]
  rpsR (ES15_0505): 30S ribosomal protein S18 [K02963]
  rpsS (ES15_0336): 30S ribosomal protein S19 [K02965]
  ES15_3294: 30S ribosomal protein S20 [K02968]
  rpsU (ES15_0629): 30S ribosomal protein S21 [K02970]
  ES15_3633: 50S ribosomal protein L1 [K02863]
  rplB (ES15_0335): 50S ribosomal protein L2 [K02886]
  rplC (ES15_0332): 50S ribosomal protein L3 [K02906]
  rplD (ES15_0333): 50S ribosomal protein L4 [K02926]
  rplE (ES15_0344): 50S ribosomal protein L5 [K02931]
  rplF (ES15_0347): 50S ribosomal protein L6 [K02933]
  rplI (ES15_0506): 50S ribosomal protein L9 [K02939]
  rplJ (ES15_3632): 50S ribosomal protein L10 [K02864]
  rplK (ES15_3634): 50S ribosomal protein L11 [K02867]
  rplL (ES15_3631): 50S ribosomal protein L7/L12 [K02935]
  rplM (ES15_3566): 50S ribosomal subunit protein L13 [K02871]
  rplN (ES15_0342): 50S ribosomal protein L14 [K02874]
  rplO (ES15_0351): 50S ribosomal protein L15 [K02876]
  rplP (ES15_0339): 50S ribosomal protein L16 [K02878]
  rplQ (ES15_0356): 50S ribosomal protein L17 [K02879]
  rplR (ES15_0348): 50S ribosomal protein L18 [K02881]
  rplS (ES15_0930): 50S ribosomal protein L19 [K02884]
  rplT (ES15_2272): 50S ribosomal protein L20 [K02887]
  rplU (ES15_3530): 50S ribosomal protein L21 [K02888]
  rplV (ES15_0337): 50S ribosomal protein L22 [K02890]
  rplW (ES15_0334): 50S ribosomal protein L23 [K02892]
  rplX (ES15_0343): 50S ribosomal protein L24 [K02895]
  rplY (ES15_1299): 50S ribosomal protein L25 [K02897]
  rpmA (ES15_3529): 50S ribosomal protein L27 [K02899]
  rpmB (ES15_0068): 50S ribosomal protein L28 [K02902]
  rpmC (ES15_0340): 50S ribosomal protein L29 [K02904]
  rpmD (ES15_0350): 50S ribosomal protein L30 [K02907]
  rpmE1 (ES15_2904): 50S ribosomal protein L31 type B [K02909]
  rpmE2 (ES15_3739): 50S ribosomal protein L31 [K02909]
  rpmF (ES15_2397): 50S ribosomal protein L32 [K02911]
  rpmG (ES15_0069): 50S ribosomal protein L33 [K02913]
  rpmI (ES15_2273): 50S ribosomal protein L35 [K02916]
  rpmJ (ES15_2903): 50S ribosomal protein L36 [K02919]

This pathway is Ribosome - Cronobacter sakazakii ES15.
KEGG pathway csk03010
Class: Genetic Information Processing > Translation
